Organism: Xylaria flabelliformis. Proteins placed by automatic annotation (unreviewed entries).

Member: glycogen(starch) synthase (EC 2.4.1.11). Genes: FHL15_006123 (A0A553HYF0)
  [(1->4)-alpha-D-glucosyl](n) + UDP-alpha-D-glucose = [(1->4)-alpha-D-glucosyl](n+1) + UDP + H(+) [RHEA:18549]
Other members. Genes: FHL15_008637 (A0A553HR89), FHL15_002189 (A0A553I9K1)

Pathway: glycogen biosynthesis (glycan biosynthesis) in Xylaria flabelliformis.
